Carbohydrate metabolism > nucleotide sugar biosynthesis > GDP-L-fucose biosynthesis > salvage biosynthesis
Musa acuminata, MapMan bin assignment (PLAZA 5.0)

Identifier: 3.13.2.2
Parent bin: Carbohydrate metabolism > nucleotide sugar biosynthesis > GDP-L-fucose biosynthesis
Child terms with annotated genes: Carbohydrate metabolism > nucleotide sugar biosynthesis > GDP-L-fucose biosynthesis > salvage biosynthesis > bifunctional L-fucokinase and GDP-L-fucose pyrophosphorylase (1)

Carbohydrate metabolism > nucleotide sugar biosynthesis > GDP-L-fucose biosynthesis > salvage biosynthesis > bifunctional L-fucokinase and GDP-L-fucose pyrophosphorylase (1):
Ma11_g03260
